# Butanoate metabolism - Frigidibacter mobilis
KEGG pathway daa00650
Organism: Frigidibacter mobilis (Prokaryotes > Bacteria > Alphaproteobacteria > Frigidibacter)
Derived from the reference map by orthology, which does not show that the pathway is active here.
Class: Metabolism > Carbohydrate metabolism

[GABA (gamma-Aminobutyrate) shunt (module M00027, partly present)]
(1) L-Glutamate => 4-Aminobutanoate. Reaction R00261. No gene is listed for this step.
(2) 4-Aminobutanoate <=> Succinate semialdehyde. 4-Aminobutanoate + 2-Oxoglutarate <=> Succinate semialdehyde + L-Glutamate (R01648, EC 2.6.1.19). Catalysed by 4-aminobutyrate aminotransferase: AKL17_2036. Alternatively: 4-Aminobutanoate + Pyruvate <=> Succinate semialdehyde + L-Alanine (R10178, EC 2.6.1.96). Catalysed by 4-aminobutyrate---pyruvate transaminase: AKL17_0232, AKL17_1456.
(3) Succinate semialdehyde => Succinate. Succinate semialdehyde + NAD+ + H2O <=> Succinate + NADH + H+ (R00713, EC 1.2.1.16). Catalysed by succinate-semialdehyde dehydrogenase / glutarate-semialdehyde dehydrogenase: AKL17_3218, AKL17_0660, AKL17_3269, AKL17_3136, AKL17_1355, AKL17_3066. Alternatively: Succinate semialdehyde + NADP+ + H2O <=> Succinate + NADPH + H+ (R00714, EC 1.2.1.16, 1.2.1.79). Catalysed by succinate-semialdehyde dehydrogenase / glutarate-semialdehyde dehydrogenase: AKL17_3218, AKL17_0660, AKL17_3269, AKL17_3136, AKL17_1355, AKL17_3066.

[Ketone body biosynthesis, acetyl-CoA => acetoacetate/3-hydroxybutyrate/acetone (module M00088, partly present)]
(1) Acetyl-CoA <=> Acetoacetyl-CoA. 2 Acetyl-CoA <=> CoA + Acetoacetyl-CoA (R00238, EC 2.3.1.9). Catalysed by acetyl-CoA C-acetyltransferase: AKL17_3427, AKL17_3p0178, AKL17_3096, AKL17_4662, AKL17_0126, AKL17_0161.
(2) Acetoacetyl-CoA + Acetyl-CoA => (S)-3-Hydroxy-3-methylglutaryl-CoA. Reaction R01978. No gene is listed for this step.
(3) (S)-3-Hydroxy-3-methylglutaryl-CoA => Acetoacetate + Acetyl-CoA. (S)-3-Hydroxy-3-methylglutaryl-CoA <=> Acetyl-CoA + Acetoacetate (R01360, EC 4.1.3.4). Catalysed by hydroxymethylglutaryl-CoA lyase: AKL17_2328, AKL17_4337.
(4) Acetoacetate <=> (R)-3-Hydroxybutanoate. (R)-3-Hydroxybutanoate + NAD+ <=> Acetoacetate + NADH + H+ (R01361, EC 1.1.1.30). Catalysed by 3-hydroxybutyrate dehydrogenase: AKL17_1583.
(5) From the product of step 3: Acetoacetate => Acetone. Reaction R01366. No gene is listed for this step.

[Further reactions]
* Acetoacetate <=> Acetoacetyl-CoA. Succinyl-CoA + Acetoacetate <=> Succinate + Acetoacetyl-CoA (R00410, EC 2.8.3.5). Catalysed by 3-oxoacid CoA-transferase subunit A: AKL17_3524; 3-oxoacid CoA-transferase subunit B: AKL17_3525.
* Succinate <=> Fumarate. Quinone + Succinate <=> Hydroquinone + Fumarate (R02164, EC 1.3.5.1). Catalysed by succinate dehydrogenase flavoprotein subunit: AKL17_3644; succinate dehydrogenase iron-sulfur subunit: AKL17_3646; succinate dehydrogenase cytochrome b subunit: AKL17_3642; succinate dehydrogenase membrane anchor subunit: AKL17_3643.
* (R)-Malate <=> Pyruvate. (R)-Malate + NAD+ <=> Pyruvate + CO2 + NADH + H+ (R00215, EC 1.1.1.83). Catalysed by tartrate dehydrogenase/decarboxylase / D-malate dehydrogenase: AKL17_3217, AKL17_1643.
* Pyruvate => (S)-2-Acetolactate. (S)-2-Acetolactate + CO2 <=> 2 Pyruvate (R00226, EC 2.2.1.6). Catalysed by acetolactate synthase I/II/III large subunit: AKL17_4791, AKL17_2111; acetolactate synthase I/III small subunit: AKL17_2113.
* (R)-Acetoin <=> (R,R)-Butane-2,3-diol. (R,R)-Butane-2,3-diol + NAD+ <=> (R)-Acetoin + NADH + H+ (R02946, EC 1.1.1.4). Catalysed by (R,R)-butanediol dehydrogenase / meso-butanediol dehydrogenase / diacetyl reductase: AKL17_2252; meso-butanediol dehydrogenase / (S,S)-butanediol dehydrogenase / diacetyl reductase: AKL17_2253.
* Diacetyl => (R)-Acetoin. (R)-Acetoin + NAD+ <=> Diacetyl + NADH + H+ (R02855, EC 1.1.1.303). Catalysed by (R,R)-butanediol dehydrogenase / meso-butanediol dehydrogenase / diacetyl reductase: AKL17_2252; meso-butanediol dehydrogenase / (S,S)-butanediol dehydrogenase / diacetyl reductase: AKL17_2253.
* Diacetyl => (S)-Acetoin. Diacetyl + NADH + H+ <=> (S)-Acetoin + NAD+ (R09078, EC 1.1.1.304). Catalysed by meso-butanediol dehydrogenase / (S,S)-butanediol dehydrogenase / diacetyl reductase: AKL17_2253.
* (S)-Acetoin <=> (S,S)-Butane-2,3-diol. (S,S)-Butane-2,3-diol + NAD+ <=> (S)-Acetoin + NADH + H+ (R03707, EC 1.1.1.76). Catalysed by meso-butanediol dehydrogenase / (S,S)-butanediol dehydrogenase / diacetyl reductase: AKL17_2253.
* Butanal => Butanoyl-CoA. Butanal + CoA + NAD+ <=> Butanoyl-CoA + NADH + H+ (R01172, EC 1.2.1.10, 1.2.1.87). Catalysed by acetaldehyde/propanal dehydrogenase: AKL17_3p0138.
* Crotonoyl-CoA <=> (S)-3-Hydroxybutanoyl-CoA. (S)-3-Hydroxybutanoyl-CoA <=> Crotonoyl-CoA + H2O (R03026, EC 4.2.1.150, 4.2.1.17). Catalysed by short-chain-enoyl-CoA hydratase: AKL17_0807; 3-hydroxyacyl-CoA dehydrogenase / enoyl-CoA hydratase / 3-hydroxybutyryl-CoA epimerase: AKL17_3430.
* (S)-3-Hydroxybutanoyl-CoA <=> Acetoacetyl-CoA. (S)-3-Hydroxybutanoyl-CoA + NAD+ <=> Acetoacetyl-CoA + NADH + H+ (R01975, EC 1.1.1.35). Catalysed by 3-hydroxyacyl-CoA dehydrogenase / enoyl-CoA hydratase / 3-hydroxybutyryl-CoA epimerase: AKL17_3430; 3-hydroxyacyl-CoA dehydrogenase: AKL17_1748, AKL17_3095, AKL17_3817.
* (S)-3-Hydroxybutanoyl-CoA <=> Acetoacetyl-CoA. (S)-3-Hydroxybutanoyl-CoA + NADP+ <=> Acetoacetyl-CoA + NADPH + H+ (R01976, EC 1.1.1.157). Catalysed by 3-hydroxybutyryl-CoA dehydrogenase: AKL17_0396.
* (S)-3-Hydroxybutanoyl-CoA <=> (R)-3-Hydroxybutanoyl-CoA (R03276, EC 5.1.2.3). Catalysed by 3-hydroxyacyl-CoA dehydrogenase / enoyl-CoA hydratase / 3-hydroxybutyryl-CoA epimerase: AKL17_3430.
* (R)-3-Hydroxybutanoyl-CoA <=> Acetoacetyl-CoA. (R)-3-Hydroxybutanoyl-CoA + NADP+ <=> Acetoacetyl-CoA + NADPH + H+ (R01977, EC 1.1.1.36). Catalysed by acetoacetyl-CoA reductase: AKL17_0160.
* (R)-3-Hydroxybutanoyl-CoA <=> Crotonoyl-CoA. (R)-3-Hydroxybutanoyl-CoA <=> Crotonoyl-CoA + H2O (R03027, EC 4.2.1.55). Catalysed by 3-hydroxybutyryl-CoA dehydratase: AKL17_0943.
* (R)-3-Hydroxybutanoyl-CoA <=> Poly-beta-hydroxybutyrate. n (R)-3-Hydroxybutanoyl-CoA <=> Poly-beta-hydroxybutyrate + n CoA (R04254, EC 2.3.1.304). Catalysed by poly[(R)-3-hydroxyalkanoate] polymerase subunit PhaC: AKL17_3411, AKL17_1453, AKL17_3641.
* Poly-beta-hydroxybutyrate <=> (R)-3-((R)-3-Hydroxybutanoyloxy)butanoate. Poly-beta-hydroxybutyrate + H2O <=> Poly[(R)-3-hydroxybutanoate]x + (R)-3-((R)-3-Hydroxybutanoyloxy)butanoate (R05118, EC 3.1.1.75). Catalysed by poly(3-hydroxybutyrate) depolymerase: AKL17_1452.
* Maleic acid <=> Fumarate (R01087, EC 5.2.1.1). Catalysed by maleate isomerase: AKL17_0189.
* meso-2,3-Butanediol <=> (S)-Acetoin. meso-2,3-Butanediol + NAD+ <=> (S)-Acetoin + NADH + H+ (R10504, EC 1.1.1.-). Catalysed by (R,R)-butanediol dehydrogenase / meso-butanediol dehydrogenase / diacetyl reductase: AKL17_2252.
* meso-2,3-Butanediol <=> (R)-Acetoin. meso-2,3-Butanediol + NAD+ <=> (R)-Acetoin + NADH + H+ (R10505, EC 1.1.1.-). Catalysed by meso-butanediol dehydrogenase / (S,S)-butanediol dehydrogenase / diacetyl reductase: AKL17_2253.

[Compounds on the reference map, across all species]
Pyruvate; Acetyl-CoA; L-Glutamate; 2-Oxoglutarate; Succinate; Succinyl-CoA; Fumarate; Methanol; Butanoyl-CoA; Acetoacetate; Acetone; Succinate semialdehyde; Butanoic acid; Acetoacetyl-CoA; 4-Aminobutanoate; (S)-3-Hydroxy-3-methylglutaryl-CoA; (R)-Malate; Diacetyl; (R)-Acetoin; Crotonoyl-CoA; 4-Hydroxybutanoic acid; (R)-3-Hydroxybutanoate; (S)-3-Hydroxybutanoyl-CoA; Maleic acid; Butanal; (S)-Acetoin; Propan-2-ol; Vinylacetyl-CoA; Glutaconyl-1-CoA; Butanoylphosphate; 2-Hydroxyglutarate; (R,R)-Butane-2,3-diol; (S,S)-Butane-2,3-diol; 2-Hydroxyglutaryl-CoA; (R)-3-Hydroxybutanoyl-CoA; (R)-3-((R)-3-Hydroxybutanoyloxy)butanoate; (S)-2-Acetolactate; 1-Butanol; Poly-beta-hydroxybutyrate; 3-Butynoate; 3-Butyn-1-al; 3-Butyn-1-ol; 4-Hydroxybutyryl-CoA; Methyl acetate; meso-2,3-Butanediol; Propane; Butane

[Related pathways]
* Glycolysis / Gluconeogenesis; Citrate cycle (TCA cycle); Alanine, aspartate and glutamate metabolism; Arginine and proline metabolism; Pyruvate metabolism; Vitamin B6 metabolism
